LPS lipid A biosynthesis in Priestia koreensis

Class: Bacterial outer membrane biogenesis. Proteins placed by automatic annotation (unreviewed entries).

Member: glucosamine-1-phosphate N-acetyltransferase (EC 2.3.1.157); UDP-N-acetylglucosamine diphosphorylase (EC 2.7.7.23). Genes: glmU (AMD01_18410, A0A0M0KU36)
  alpha-D-glucosamine 1-phosphate + acetyl-CoA = N-acetyl-alpha-D-glucosamine 1-phosphate + CoA + H(+) [RHEA:13725]
  N-acetyl-alpha-D-glucosamine 1-phosphate + UTP + H(+) = UDP-N-acetyl-alpha-D-glucosamine + diphosphate [RHEA:13509]
